Short day regulated expression of florigens

Organism: Lactuca sativa
Source: Plant Reactome R-LSA-8934108; GO: inflorescence development (GO:0010229)

Inferred computationally, by protein orthology, from the curated rice pathway; names of forms and residue numbers follow that pathway's proteins.

Parent pathway: Inflorescence development

Steps, following the curated links (steps without a link are placed after those that make their inputs):

1. Formation of LC2:VIL2 complex
Reaction: gene-LSAT_7X53761 + gene-LSAT_8X93421 -> LC2:VIL2
Takes place in: nucleoplasm
Where:
  LC2:VIL2 = complex of gene-LSAT_7X53761, gene-LSAT_8X93421

2. Expression of LF
Outputs: Homologues of LF
Takes place in: nucleoplasm
Inhibited by: LC2:VIL2
Where:
  Homologues of LF = any of gene-LSAT_4X97221, gene-LSAT_1X36620

3. Expression of Hd1 under short day photoperiod
Outputs: gene-LSAT_2X86121
Takes place in: nucleoplasm
Inhibited by: Homologues of LF
Followed by: step 4

4. Expression of Ghd8 under short day photoperiod
Outputs: gene-LSAT_2X65440
Takes place in: nucleoplasm
Positive regulators: gene-LSAT_2X86121

5. Homodimerization of HAF1
Reaction: 2 Homologues of HAF1 -> HAF1 homodimer
Takes place in: nucleoplasm
Where:
  Homologues of HAF1 = any of gene-LSAT_4X126801, gene-LSAT_0X4280
  HAF1 homodimer = complex of 2 Homologues of HAF1

6. Binding of HAF1 to Hd1
Reaction: HAF1 homodimer + gene-LSAT_2X86121 -> Hd1:HAF1
Takes place in: nucleoplasm
Catalyst: HAF1 homodimer, ubiquitin protein ligase activity
Where:
  Hd1:HAF1 = complex of HAF1 homodimer, gene-LSAT_2X86121

7. Ubiquitin mediated degradation of Hd1
Reaction: Hd1:HAF1 -> gene-LSAT_2X86121 {ubiquitinylated lysine}
Takes place in: nucleoplasm

8. Expression of COL13
Outputs: gene-LSAT_9X4901
Takes place in: nucleoplasm
Positive regulators: gene-LSAT_1X41100

Participating genes (10): gene-LSAT_0X4280, gene-LSAT_1X36620, gene-LSAT_1X41100, gene-LSAT_2X65440, gene-LSAT_2X86121, gene-LSAT_4X126801, gene-LSAT_4X97221, gene-LSAT_7X53761, gene-LSAT_8X93421, gene-LSAT_9X4901